EMBL GEMs Desulfobacter curvatus DSM 3379: Aromatic Compounds Degradation, B Ketoadipate pathway
Organism: Desulfobacter curvatus DSM 3379
7 reactions and 3 genes.
The model file names no subsystems; reactions are grouped by the subsystem or pathway that their identifiers have in BiGG, VMH, KEGG or MetaCyc, so a group may be only a fragment of its pathway.

1. Benzoate 1,2-dioxygenase (BZ12DOX), EC 1.14.12.10
   H+ + Nicotinamide adenine dinucleotide - reduced + O2 + Benzoate => Nicotinamide adenine dinucleotide + Cis-1,2-Dihydroxycyclohexa-3,5-diene-1-carboxylate  (cytosol)

2. 1,2-dihydrodihydroxybenzoate dehydrogenase (BZDIOLDH), EC 1.3.1.25
   Nicotinamide adenine dinucleotide + Cis-1,2-Dihydroxycyclohexa-3,5-diene-1-carboxylate => CO2 + Nicotinamide adenine dinucleotide - reduced + Catechol  (cytosol)
   Genes: WP_020585401.1

3. Catechol 1,2-dioxygenase; (CATDOX), EC 1.13.11.1
   O2 + Catechol => 2 H+ + Cis,cis-Muconate  (cytosol)

4. Muconate cycloisomerase (MUCCYCI), EC 5.5.1.1
   H+ + Cis,cis-Muconate <=> Mucolactone  (cytosol)
   Genes: WP_020587857.1

5. Mucolactone isomerase (MUCLI), EC 5.3.3.4
   Mucolactone <=> 5-Oxo-4,5-dihydrofuran-2-acetate  (cytosol)

6. 3-oxoadipate enol-lactone hydrolase (OXOAEL), EC 3.1.1.24
   H2O + 5-Oxo-4,5-dihydrofuran-2-acetate => H+ + 3-Oxoadipate  (cytosol)
   Genes: WP_020586072.1

7. 3-oxoadipate CoA-transferase (3OADPCOAT), EC 2.8.3.6
   Succinyl-CoA + 3-Oxoadipate => 3-Oxoadipyl-CoA + Succinate  (cytosol)

Genes: WP_020585401.1, WP_020587857.1, WP_020586072.1